Spermidine biosynthesis in Cohnella candida

Class: Amine and polyamine biosynthesis. Proteins placed by automatic annotation (unreviewed entries).

Sub-pathway: spermidine from putrescine
Step 1 of 1: spermidine synthase (EC 2.5.1.16). Genes: speE (EAV92_20275, A0A3G3K5P8)
  S-adenosyl 3-(methylsulfanyl)propylamine + putrescine = S-methyl-5'-thioadenosine + spermidine + H(+) [RHEA:12721]
